Organism: Kibdelosporangium phytohabitans. Proteins placed by automatic annotation (unreviewed entries).

Sub-pathway: 7,8-diaminononanoate from 8-amino-7-oxononanoate (SAM route)
Step 1 of 1: adenosylmethionine--8-amino-7-oxononanoate transaminase (EC 2.6.1.62). Genes: bioA (AOZ06_43560, A0A0N9IDL4), bioA (AOZ06_46775, A0A0N9IKI9)
  (8S)-8-amino-7-oxononanoate + S-adenosyl-L-methionine = S-adenosyl-4-methylsulfanyl-2-oxobutanoate + (7R,8S)-7,8-diammoniononanoate [RHEA:16861]

Sub-pathway: biotin from 7,8-diaminononanoate
Step 1 of 2: dethiobiotin synthase (EC 6.3.3.3). Genes: bioD (AOZ06_43535, A0A0N9IDI4)
  (7R,8S)-7,8-diammoniononanoate + CO2 + ATP = (4R,5S)-dethiobiotin + ADP + phosphate + 3 H(+) [RHEA:15805]
Step 2 of 2: biotin synthase (EC 2.8.1.6). Genes: bioB (AOZ06_06120, A0A0N9HPG1), bioB (AOZ06_43530, A0A0N9IC72)
  (4R,5S)-dethiobiotin + (sulfur carrier)-SH + 2 reduced [2Fe-2S]-[ferredoxin] + 2 S-adenosyl-L-methionine = (sulfur carrier)-H + biotin + 2 5'-deoxyadenosine + 2 L-methionine + 2 oxidized [2Fe-2S]-[ferredoxin] [RHEA:22060]

Pathway: biotin biosynthesis (cofactor biosynthesis) in Kibdelosporangium phytohabitans.
